RMND5B: predicted functional interactions
Reactome functional interaction network. Organism: Homo sapiens.

RMND5B has a predicted functional interaction (classifier score) with UBE2H (0.89).